Organism: Oncorhynchus tshawytscha. Proteins placed by automatic annotation (unreviewed entries).

Sub-pathway: L-serine from 3-phospho-D-glycerate
Step 1 of 3: phosphoglycerate dehydrogenase (EC 1.1.1.95). Genes: PHGDH (A0A8C8D516)
  (2R)-3-phosphoglycerate + NAD(+) = 3-phosphooxypyruvate + NADH + H(+) [RHEA:12641]
Step 3 of 3: phosphoserine phosphatase (EC 3.1.3.3). Genes: PSPH (A0A8C8D817)
  O-phospho-L-serine + H2O = L-serine + phosphate [RHEA:21208]
  O-phospho-D-serine + H2O = D-serine + phosphate [RHEA:24873]
Step 3 of 3: phosphoserine phosphatase (EC 3.1.3.3). Genes: PSPH (A0A8C8CST9)
  O-phospho-D-serine + H2O = D-serine + phosphate [RHEA:24873]
  O-phospho-L-serine + H2O = L-serine + phosphate [RHEA:21208]

Pathway: L-serine biosynthesis (amino-acid biosynthesis) in Oncorhynchus tshawytscha.
